Disorders of galactose metabolism
Organism: Canis familiaris. WikiPathways WP5173.
This pathway was inferred from Homo sapiens pathway WP5173.gpml (WP5173_r20260817092000) with a 92.0% conversion rate.
Classified as: glycogen storage disease; glycogen storage disease VI; GALE deficiency pathway; glycolysis pathway; galactose metabolic pathway; congenital disorder of glycosylation It; glycogen storage disease IV; carbohydrate metabolic pathway; glycogen storage disease XV; disease pathway; classic metabolic pathway; galactose epimerase deficiency; altered galactose metabolic pathway; galactosemia; galactokinase deficiency

Galactose is converted into glucose 1-phosphate (G1P) through a series of steps called the Leloir pathway. The first step of the pathway is the phosphorylation of galactose by galactokinase (encoded GALK1) to yield galactose 1-phosphate. Conversion of galactose 1-phosphate to G1P requires the transfer of UDP from UDP-glucose catalyzed by GALT. UDP-galactose is converted to UDP-glucose by GALE. Glucose-1-phosphate is converted to glucose-6-phosphate by phosphoglucomutase (PGM) and vice versa.
There are two known disorders concerning the uptake transports of galactose (SGLT1 and GLUT2 deficiency) and three known disorders of galactose metabolism: galactokinase deficiency (GALK-D), galactose 1-phosphate uridyltransferase deficiency (galactosemia, GALT-D) and uridine diphosphate galactose 4-epimerase deficiency (GALE-D).
Among these, galactosemia is the most common and most severe; for more details on the international patient organisation visit galactosemianetwork.org. This pathway was inspired by Chapter 18, figure 18.3 of the book of Blau (4th edition; ISBN: 978-3-642-40337-8).

How the pathway is wired:
- Galactose -- Galactose (catalysed by SLC5A1; linked disease: Intestinal glucose-galactose malabsorption)
- Galactose -- Galactose (catalysed by SLC2A2; linked disease: Fanconi-Bickel syndrome)
- Galactose is converted to Galactose-1-phosphate (catalysed by GALK1 (H3-3A); linked disease: Galactokinase deficiency; Rhea 13554)
- Galactose is converted to D-galactonate (catalysed by Galactose dehydrogenase; Wikidata Q22281942)
- Galactose is converted to Galactitol (catalysed by AKR1B1; Rhea 37965)
- Galactose-1-phosphate is converted to Glucose-1-phosphate (Rhea 13990)
- Glucose-1-phosphate is converted to Glucose-6-phosphate (catalysed by PGM1; linked disease: Congenital disorder of glycosylation, type It; Rhea 23536)
- Glucose-6-phosphate is converted to Glucose-1-phosphate (catalysed by PGM1; linked disease: Congenital disorder of glycosylation, type It; Rhea 23536)
- Glycogen (n+1) leads to [Glycogen synthesis and degradation]
- Glycogen (n+1) is converted to Glycogen (catalysed by GBE1; linked disease: Glycogen storage disease IV, Polyglucosan body neuropathy; Reactome R-HSA-3322016.3)
- Glycogen is converted to Glucose-1-phosphate (catalysed by PYGL; linked disease: Glycogen storage disease VI; Rhea 41732)
- UDP-galactose is converted to UDP-glucose (catalysed by GALE; linked disease: Uridine diphosphate galactose-4-epimerase deficiency; Rhea 22170)
- UDP-glucose is converted to Glycogen (n+1) (catalysed by GYS2, GYS1, GYG1, GYG2; linked disease: Glycogen storage disease 0, liver, Polyglucosan body myopathy 2, Glycogen storage disease XV, Glycogen storage disease 0, muscle; Rhea 18550)
- UDP-glucose is converted to UDP-galactose (catalysed by GALT; linked disease: Galactosemia; Rhea 22169)
- UDP-glucose <=> Glucose-1-phosphate (Rhea 19892)

Members (13): GYS1, GBE1, PYGL, GYG2, GYG1, GYS2, AKR1B1, GALE, PGM1, GALT, SLC5A1, H3-3A, SLC2A2

Compounds: Glycogen (n+1) (CAS 9005-79-2), Glycogen (CHEBI:28087), Glucose-1-phosphate (CHEBI:16077), Galactitol (HMDB0000107), UDP-galactose (CHEBI:67119), UDP-glucose (CHEBI:18066), Galactose (CHEBI:28260), Galactose-1-phosphate (CHEBI:17973), Glucose-6-phosphate (HMDB0001401), D-galactonate (CHEBI:12931)

Linked pathways: Glycogen synthesis and degradation
Diagram labels: Legend; Disease; Protein; Metabolite; Pathway; Conversion; Catalysis; Connection to disease; Enterocyte; Hepatocyte
Notes on components:
- GYS1: catalyzes the rate-limiting step in glycogen synthesis in the liver and in skeletal muscle: the transfer of glucose monomers from UDP-glucose to the terminal branch of the growing glycogen chain via the formation of α(1→4) glycosidic bonds
- GYS1: GYS1: specific to skeletal muscle
- GBE1: glycogen branching enzyme that catalyzes the transfer of alpha-1,4-linked glucosyl units from the outer end of a glycogen chain to an alpha-1,6 position on the same or a neighboring glycogen chain
- GYG2: expressed mainly in liver, cardiac muscle and other types of tissue, but not in skeletal muscle.
- GYG1: Glycogenin-1 is involved in the biosynthesis of glycogen. It is capable of self-glucosylation, forming an oligosaccharide primer that serves as a substrate for glycogen synthase. It also plays a role in glycogen metabolism regulation
- GYG1: expressed mostly in muscles
- GYS2: GYS2: specific to liver
- Galactose dehydrogenase: "This enzyme is part of the De Ley-Doudoroff pathway, which is used by some bacteria during growth on D-galactose." Source: [https://enzyme.expasy.org/EC/1.1.1.48]
- Glucose-6-phosphate: search for glucose 6-phosphate
Literature for components:
- AKR1B1: PMID 26001656
- Galactose dehydrogenase: PMID 26001656
- GALE: PMID 26001656
- PGM1: PMID 24997537
- GALT: PMID 26001656
References:
- Dorit Koren et al. (2016) Hypoglycemia. Genetic Diagnosis of endocrine disorders https://doi.org/10.1016/B978-0-12-800892-8.00003-8. DOI 10.1016/B978-0-12-800892-8.00003-8
- Coelho AI et al. (2015) Galactose metabolism and health. Curr Opin Clin Nutr Metab Care. PMID 26001656
- Morava E (2014) Galactose supplementation in phosphoglucomutase-1 deficiency; review and outlook for a novel treatable CDG. Mol Genet Metab. PMID 24997537
- Blau, Nenad et al. (ed.4. 2014.) Physician's Guide to the Diagnosis, Treatment, and Follow-Up of Inherited Metabolic Diseases Springer-Verlag Berlin Heidelberg. DOI 10.1007/978-3-642-40337-8